# Monobactam biosynthesis - Thiomonas intermedia
KEGG pathway tin00261
Organism: Thiomonas intermedia (Prokaryotes > Bacteria > Betaproteobacteria > Thiomonas)
Derived from the reference map by orthology, which does not show that the pathway is active here.
Class: Metabolism > Biosynthesis of other secondary metabolites

Monobactams are beta-lactam antibiotics containing a monocyclic beta-lactam nucleus, which is structurally different from penicillin and cephalosporin core structures with another fused ring. This diagram shows biosynthesis of nocardicin A, a naturally occurring monobactam, via the pentapeptide formed by condensation of L-4-hydroxyphenylglycine (L-pHPG), L-arginine and L-serine. Other naturally occurring monobactams are also shown but the biosynthetic pathway is not yet fully characterized. Sulfazecin and other 3-aminomonobactamic acid derivatives are derived from serine or threonine, and tabtoxinine-beta-lactam is a phytotoxin. Aztreonam, a synthetic monobactam originally isolated as SQ 26,180 from Chromobacterium violaceum, is the first clinically used monobactam.

## Reactions
- L-Aspartate => 4-Phospho-L-aspartate. ATP + L-Aspartate <=> ADP + 4-Phospho-L-aspartate (R00480, EC 2.7.2.4). Catalysed by aspartate kinase: Tint_0427.
- Sulfate => Adenylyl sulfate. ATP + Sulfate <=> Diphosphate + Adenylyl sulfate (R00529, EC 2.7.7.4). Catalysed by bifunctional enzyme CysN/CysC: Tint_0316; sulfate adenylyltransferase subunit 2: Tint_0317.
- Pyruvate + L-Aspartate 4-semialdehyde => (2S,4S)-4-Hydroxy-2,3,4,5-tetrahydrodipicolinate. L-Aspartate 4-semialdehyde + Pyruvate <=> (2S,4S)-4-Hydroxy-2,3,4,5-tetrahydrodipicolinate + H2O (R10147, EC 4.3.3.7). Catalysed by 4-hydroxy-tetrahydrodipicolinate synthase: Tint_0786.
- (2S,4S)-4-Hydroxy-2,3,4,5-tetrahydrodipicolinate => 2,3,4,5-Tetrahydrodipicolinate. 2,3,4,5-Tetrahydrodipicolinate + NAD+ + H2O <=> (2S,4S)-4-Hydroxy-2,3,4,5-tetrahydrodipicolinate + NADH + H+ (R04198, EC 1.17.1.8). Catalysed by 4-hydroxy-tetrahydrodipicolinate reductase: Tint_0038.
- (2S,4S)-4-Hydroxy-2,3,4,5-tetrahydrodipicolinate => 2,3,4,5-Tetrahydrodipicolinate. 2,3,4,5-Tetrahydrodipicolinate + NADP+ + H2O <=> (2S,4S)-4-Hydroxy-2,3,4,5-tetrahydrodipicolinate + NADPH + H+ (R04199, EC 1.17.1.8). Catalysed by 4-hydroxy-tetrahydrodipicolinate reductase: Tint_0038.

## Other genes on the map
- Tint_2328: aspartate-semialdehyde dehydrogenase [K00133; EC 1.2.1.11]
